Carbon fixation in photosynthetic organisms - Methylotenera versatilis
KEGG pathway meh00710
Organism: Methylotenera versatilis (Prokaryotes > Bacteria > Betaproteobacteria > Methylotenera)
Genes are placed on KEGG's reference pathway by orthology. The organism may not use every step.
Class: Metabolism > Energy metabolism

Reductive pentose phosphate cycle (Calvin cycle) (module M00165, partly present):
Step 1: CO2 + D-Ribulose 1,5-bisphosphate => 3-Phospho-D-glycerate. Reaction R00024. No gene is listed for this step.
Step 2: 3-Phospho-D-glycerate => 3-Phospho-D-glyceroyl phosphate. ATP + 3-Phospho-D-glycerate <=> ADP + 3-Phospho-D-glyceroyl phosphate (R01512, EC 2.7.2.3). Catalysed by phosphoglycerate kinase: M301_2397.
Step 3: 3-Phospho-D-glyceroyl phosphate => D-Glyceraldehyde 3-phosphate. D-Glyceraldehyde 3-phosphate + Orthophosphate + NAD+ <=> 3-Phospho-D-glyceroyl phosphate + NADH + H+ (R01061, EC 1.2.1.12). Catalysed by glyceraldehyde 3-phosphate dehydrogenase (phosphorylating): M301_2399.
Step 4: D-Glyceraldehyde 3-phosphate <=> Glycerone phosphate (R01015, EC 5.3.1.1). Catalysed by triosephosphate isomerase (TIM): M301_1033, M301_1803, M301_2165.
Step 5: D-Glyceraldehyde 3-phosphate + Glycerone phosphate => D-Fructose 1,6-bisphosphate. D-Fructose 1,6-bisphosphate <=> Glycerone phosphate + D-Glyceraldehyde 3-phosphate (R01068, EC 4.1.2.13). Catalysed by fructose-bisphosphate aldolase, class II: M301_2164.
Step 6: D-Fructose 1,6-bisphosphate => D-Fructose 6-phosphate. D-Fructose 1,6-bisphosphate + H2O <=> D-Fructose 6-phosphate + Orthophosphate (R00762, EC 3.1.3.11). Catalysed by fructose-1,6-bisphosphatase I: M301_1123, M301_2166.
Step 7: D-Fructose 6-phosphate + D-Glyceraldehyde 3-phosphate <=> D-Erythrose 4-phosphate + D-Xylulose 5-phosphate (R01067, EC 2.2.1.1). Catalysed by transketolase: M301_2400.
Step 8: D-Erythrose 4-phosphate + Glycerone phosphate => Sedoheptulose 1,7-bisphosphate. Sedoheptulose 1,7-bisphosphate <=> Glycerone phosphate + D-Erythrose 4-phosphate (R01829, EC 4.1.2.13). Catalysed by fructose-bisphosphate aldolase, class II: M301_2164.
Step 9: From the product of step 7: D-Erythrose 4-phosphate + D-Fructose 6-phosphate => Sedoheptulose 7-phosphate + D-Glyceraldehyde 3-phosphate. Sedoheptulose 7-phosphate + D-Glyceraldehyde 3-phosphate <=> D-Erythrose 4-phosphate + D-Fructose 6-phosphate (R08575, EC 2.2.1.2). Catalysed by transaldolase: M301_1548.
Step 10: From the product of step 8: Sedoheptulose 1,7-bisphosphate => Sedoheptulose 7-phosphate. Reaction R01845. No gene is listed for this step.
Step 11: Sedoheptulose 7-phosphate + D-Glyceraldehyde 3-phosphate <=> D-Ribose 5-phosphate + D-Xylulose 5-phosphate (R01641, EC 2.2.1.1). Catalysed by transketolase: M301_2400.
Step 12: D-Ribose 5-phosphate <=> D-Ribulose 5-phosphate (R01056, EC 5.3.1.6). Catalysed by ribose 5-phosphate isomerase A: M301_0182, M301_1566.
Step 13: From the product of step 11: D-Xylulose 5-phosphate => D-Ribulose 5-phosphate. D-Ribulose 5-phosphate <=> D-Xylulose 5-phosphate (R01529, EC 5.1.3.1). Catalysed by ribulose-phosphate 3-epimerase: M301_2582.
Step 14: D-Ribulose 5-phosphate => D-Ribulose 1,5-bisphosphate. Reaction R01523. No gene is listed for this step.

C4-dicarboxylic acid cycle, NADP - malic enzyme type (module M00172, partly present):
Step 1: Phosphoenolpyruvate => Oxaloacetate. Orthophosphate + Oxaloacetate <=> H2O + Phosphoenolpyruvate + CO2 (R00345, EC 4.1.1.31). Catalysed by phosphoenolpyruvate carboxylase: M301_0032.
Step 2: Oxaloacetate => (S)-Malate. Reaction R00343. No gene is listed for this step.
Step 3: (S)-Malate <=> Pyruvate + CO2. (S)-Malate + NADP+ <=> Pyruvate + CO2 + NADPH + H+ (R00216, EC 1.1.1.40). Catalysed by malate dehydrogenase (oxaloacetate-decarboxylating)(NADP+): M301_0693.
Step 4: Pyruvate => Phosphoenolpyruvate. Reaction R00206. No gene is listed for this step.
